A KEGG organism pathway
Organism: Mycobacterium lacus (Prokaryotes > Bacteria > Actinomycetota > Mycobacterium)
The steps and any description are KEGG's general ones. This genome's genes are matched to them by orthology.
Only part of this genome's gene assignments is listed here.

Reactions:
- L-Glutamate => L-Glutamyl 5-phosphate. ATP + L-Glutamate <=> ADP + L-Glutamyl 5-phosphate (R00239, EC 2.7.2.11). Catalysed by glutamate 5-kinase: proB (MLAC_25230).
- L-Glutamyl 5-phosphate => L-Glutamate 5-semialdehyde. L-Glutamate 5-semialdehyde + Orthophosphate + NADP+ <=> L-Glutamyl 5-phosphate + NADPH + H+ (R03313, EC 1.2.1.41). Catalysed by glutamate-5-semialdehyde dehydrogenase: proA (MLAC_25140).

Name of this pathway: Carbapenem biosynthesis - Mycobacterium lacus
KEGG pathway mlj00332
Class: Metabolism > Biosynthesis of other secondary metabolites
